Organism: Pseudomonas agarici. Proteins placed by automatic annotation (unreviewed entries).

Sub-pathway: cob(II)yrinate a,c-diamide from sirohydrochlorin (anaerobic route)
Step 6 of 10: cobalt-precorrin-5B (C(1))-methyltransferase (EC 2.1.1.195). Genes: cbiD (AWM79_19315, A0A0X1T5E9)
  Co-precorrin-5B + S-adenosyl-L-methionine = Co-precorrin-6A + S-adenosyl-L-homocysteine [RHEA:26285]

Sub-pathway: precorrin-2 from uroporphyrinogen III
Step 1 of 1: uroporphyrinogen-III C-methyltransferase (EC 2.1.1.107); precorrin-2 dehydrogenase (EC 1.3.1.76); sirohydrochlorin ferrochelatase (EC 4.99.1.4). Genes: cysG (AWM79_14410, A0A0X1T328)
  uroporphyrinogen III + 2 S-adenosyl-L-methionine = precorrin-2 + 2 S-adenosyl-L-homocysteine + H(+) [RHEA:32459]
  precorrin-2 + NAD(+) = sirohydrochlorin + NADH + 2 H(+) [RHEA:15613]
  siroheme + 2 H(+) = sirohydrochlorin + Fe(2+) [RHEA:24360]

Sub-pathway: cob(II)yrinate a,c-diamide from precorrin-2 (aerobic route)
Step 1 of 10: precorrin-2 C(20)-methyltransferase (EC 2.1.1.130). Genes: AWM79_19295 (A0A0X1T8E9)
  precorrin-2 + S-adenosyl-L-methionine = precorrin-3A + S-adenosyl-L-homocysteine + H(+) [RHEA:16841]
Step 9 of 10: hydrogenobyrinic acid a,c-diamide synthase (glutamine-hydrolyzing) (EC 6.3.5.9). Genes: cobB (AWM79_11510, A0A0X1T1E5)
  hydrogenobyrinate + 2 L-glutamine + 2 ATP + 2 H2O = hydrogenobyrinate a,c-diamide + 2 L-glutamate + 2 ADP + 2 phosphate + 2 H(+) [RHEA:12544]

Sub-pathway: adenosylcobalamin from cob(II)yrinate a,c-diamide
Step 2 of 7: corrinoid adenosyltransferase (EC 2.5.1.17). Genes: AWM79_11505 (A0A0X1T1D9), AWM79_11935 (A0A0X1T1P4)
  2 cob(II)alamin + reduced [electron-transfer flavoprotein] + 2 ATP = 2 adenosylcob(III)alamin + 2 triphosphate + oxidized [electron-transfer flavoprotein] + 3 H(+) [RHEA:28671]
  2 cob(II)yrinate a,c diamide + reduced [electron-transfer flavoprotein] + 2 ATP = 2 adenosylcob(III)yrinate a,c-diamide + 2 triphosphate + oxidized [electron-transfer flavoprotein] + 3 H(+) [RHEA:11528]
Step 5 of 7: adenosylcobinamide-phosphate guanylyltransferase (EC 2.7.7.62); adenosylcobinamide kinase (EC 2.7.1.156). Genes: AWM79_11535 (A0A0X1T1I7)
  adenosylcob(III)inamide phosphate + GTP + H(+) = adenosylcob(III)inamide-GDP + diphosphate [RHEA:22712]
  adenosylcob(III)inamide + GTP = adenosylcob(III)inamide phosphate + GDP + H(+) [RHEA:15765]
  adenosylcob(III)inamide + ATP = adenosylcob(III)inamide phosphate + ADP + H(+) [RHEA:15769]
Step 7 of 7: adenosylcobinamide-GDP ribazoletransferase (EC 2.7.8.26). Genes: cobS (AWM79_11550, A0A0X1T815)
  alpha-ribazole 5'-phosphate + adenosylcob(III)inamide-GDP = adenosylcob(III)alamin 5'-phosphate + GMP + H(+) [RHEA:23560]
  alpha-ribazole + adenosylcob(III)inamide-GDP = adenosylcob(III)alamin + GMP + H(+) [RHEA:16049]

Not placed at a step:
Member: threonine-phosphate decarboxylase (EC 4.1.1.81). Genes: AWM79_11525 (A0A0X1T1G4)
  O-phospho-L-threonine + H(+) = (R)-1-aminopropan-2-yl phosphate + CO2 [RHEA:11492]
Other members. Genes: cobQ (AWM79_11530, A0A0X1T1I9), cobD (AWM79_11520, A0A0X1T210), AWM79_19300 (A0A0X1T5C5), AWM79_19310 (A0A0X1T5F5), AWM79_19320 (A0A0X1T5G6), AWM79_19290 (A0A0X1T5R9), AWM79_06065 (A0A0X1T839)

Pathway: adenosylcobalamin biosynthesis (cofactor biosynthesis) in Pseudomonas agarici.
